One subsystem of KBase model GCF_000829415.1, a genome-scale metabolic model of Pseudomonas sp. StFLB209: 9 reactions and 14 genes.
The model file names no subsystems; reactions are grouped by the subsystem or pathway that their identifiers have in BiGG, VMH, KEGG or MetaCyc, so a group may be only a fragment of its pathway.

1. UDP-N-acetylmuramate:NADP+ oxidoreductase, EC 1.1.1.158, 1.3.1.98
   NADP + UDP-MurNAc <-> NADPH + H+ + UDP-N-acetylglucosamine enolpyruvate  (cytosol)
   Genes: PSCI_RS00025
   KEGG R03192

2. Phosphoenolpyruvate:UDP-N-acetyl-D-glucosamine 1-carboxyvinyl-transferase, EC 2.5.1.7
   UDP-N-acetylglucosamine + Phosphoenolpyruvate <-> Phosphate + UDP-N-acetylglucosamine enolpyruvate  (cytosol)
   Genes: PSCI_RS14265
   KEGG R00660

3. Acetyl-CoA:D-glucosamine-1-phosphate N-acetyltransferase, EC 2.3.1.157
   Acetyl-CoA + D-Glucosamine1-phosphate -> CoA + H+ + N-Acetyl-D-glucosamine1-phosphate  (cytosol)
   Genes: PSCI_RS08760
   KEGG R05332

4. UTP:N-acetyl-alpha-D-glucosamine-1-phosphate uridylyltransferase, EC 2.7.7.23
   UTP + N-Acetyl-D-glucosamine1-phosphate <-> PPi + UDP-N-acetylglucosamine  (cytosol)
   Genes: PSCI_RS08760
   KEGG R00416

5. UDP-N-acetyl-D-glucosamine 2-epimerase, EC 3.2.1.183, 5.1.3.14
   H2O + UDP-N-acetylglucosamine -> UDP + N-Acetyl-D-mannosamine  (cytosol)
   Genes: PSCI_RS26590 and PSCI_RS14490
   KEGG R00414

6. N-acetyl-D-glucosamine 2-epimerase, EC 2.7.1.59, 5.1.3.8
   N-Acetyl-D-glucosamine <-> N-Acetyl-D-mannosamine  (cytosol)
   Genes: PSCI_RS26150
   KEGG R01207

7. UDP-N-acetyl-D-glucosamine 4-epimerase, EC 5.1.3.2, 5.1.3.7
   UDP-N-acetylglucosamine <-> UDP-N-acetyl-D-galactosamine  (cytosol)
   Genes: PSCI_RS12800 and PSCI_RS15710 and PSCI_RS22280 and PSCI_RS01725 and PSCI_RS01475 and PSCI_RS17450 and PSCI_RS05840
   KEGG R00418

8. UDP-N-acetyl-D-glucosamine 2-epimerase, EC 5.1.3.14
   UDP-N-acetylglucosamine <-> UDP-N-acetyl-D-mannosamine  (cytosol)
   Genes: PSCI_RS26590 and PSCI_RS14490
   KEGG R00420

9. D-Glucosamine 1-phosphate 1,6-phosphomutase, EC 5.4.2.10
   D-Glucosamine1-phosphate <-> D-Glucosamine phosphate  (cytosol)
   Genes: PSCI_RS13870
   KEGG R02060

Subsystem: Amino sugar and nucleotide sugar metabolism